Novobiocin biosynthesis - Desulfohalobium retbaense
KEGG pathway drt00401
Organism: Desulfohalobium retbaense (Prokaryotes > Bacteria > Thermodesulfobacteriota > Desulfohalobium)
Projected from a reference pathway through KEGG orthologs, so not all of it need apply to this organism.
Class: Metabolism > Biosynthesis of other secondary metabolites

Reactions:
- L-Tyrosine <=> 3-(4-Hydroxyphenyl)pyruvate. L-Tyrosine + 2-Oxoglutarate <=> 3-(4-Hydroxyphenyl)pyruvate + L-Glutamate (R00734, EC 2.6.1.1, 2.6.1.9). Catalysed by aspartate aminotransferase: Dret_0079; histidinol-phosphate aminotransferase: Dret_2197; aspartate aminotransferase: Dret_2027.
